Arginine biosynthesis - Salvia miltiorrhiza (redroot sage)
KEGG pathway smil00220
Organism: Salvia miltiorrhiza (redroot sage) (Eukaryotes > Plants > Eudicots > Mint family)
The steps and any description are KEGG's general ones. This genome's genes are matched to them by orthology.
Class: Metabolism > Amino acid metabolism

Ornithine biosynthesis, glutamate => ornithine (module M00028, complete in this genome)
1) L-Glutamate => N-Acetyl-L-glutamate. Acetyl-CoA + L-Glutamate <=> CoA + N-Acetyl-L-glutamate (R00259, EC 2.3.1.1). Catalysed by glutamate N-acetyltransferase / amino-acid N-acetyltransferase: 130997594; amino-acid N-acetyltransferase: 131001839, 131021561.
2) N-Acetyl-L-glutamate => N-Acetyl-L-glutamate 5-phosphate. ATP + N-Acetyl-L-glutamate <=> ADP + N-Acetyl-L-glutamate 5-phosphate (R02649, EC 2.7.2.8). Catalysed by acetylglutamate kinase: 130990670.
3) N-Acetyl-L-glutamate 5-phosphate => N-Acetyl-L-glutamate 5-semialdehyde. N-Acetyl-L-glutamate 5-semialdehyde + Orthophosphate + NADP+ <=> N-Acetyl-L-glutamate 5-phosphate + NADPH + H+ (R03443, EC 1.2.1.38). Catalysed by N-acetyl-gamma-glutamyl-phosphate reductase: 131000855, 131016202.
4) N-Acetyl-L-glutamate 5-semialdehyde => N-Acetylornithine. N-Acetylornithine + 2-Oxoglutarate <=> N-Acetyl-L-glutamate 5-semialdehyde + L-Glutamate (R02283, EC 2.6.1.11). Catalysed by acetylornithine aminotransferase: 131005081.
5) N-Acetylornithine => L-Ornithine. N-Acetylornithine + H2O <=> Acetate + L-Ornithine (R00669, EC 3.5.1.14). Catalysed by aminoacylase: 131009403, 131024158. Alternatively: N-Acetylornithine + L-Glutamate <=> L-Ornithine + N-Acetyl-L-glutamate (R02282, EC 2.3.1.35). Catalysed by glutamate N-acetyltransferase / amino-acid N-acetyltransferase: 130997594.

Arginine biosynthesis, ornithine => arginine (module M00844, complete in this genome)
1) Carbamoyl phosphate + L-Ornithine => L-Citrulline. Carbamoyl phosphate + L-Ornithine <=> Orthophosphate + L-Citrulline (R01398, EC 2.1.3.3). Catalysed by ornithine carbamoyltransferase: 130985223.
2) L-Citrulline + L-Aspartate => N-(L-Arginino)succinate. ATP + L-Citrulline + L-Aspartate <=> AMP + Diphosphate + N-(L-Arginino)succinate (R01954, EC 6.3.4.5). Catalysed by argininosuccinate synthase: 130995424, 131000393.
3) N-(L-Arginino)succinate => L-Arginine + Fumarate. N-(L-Arginino)succinate <=> Fumarate + L-Arginine (R01086, EC 4.3.2.1). Catalysed by argininosuccinate lyase: 131007055.

Ornithine-ammonia cycle (module M00978, partly present)
1) Ammonia => L-Glutamine. ATP + L-Glutamate + Ammonia <=> ADP + Orthophosphate + L-Glutamine (R00253, EC 6.3.1.2). Catalysed by glutamine synthetase: 130987957, 130991576, 131001629, 131020940, 131021923.
2) L-Glutamine => Carbamoyl phosphate. 2 ATP + L-Glutamine + HCO3- + H2O <=> 2 ADP + Orthophosphate + L-Glutamate + Carbamoyl phosphate (R00575, EC 6.3.5.5). Catalysed by carbamoyl-phosphate synthase large subunit: 130992086; carbamoyl-phosphate synthase small subunit: 131019719, 131019728.
3) Carbamoyl phosphate => L-Citrulline. Reaction R01398 (130985223), as in step 1 of module M00844.
4) L-Citrulline => N-(L-Arginino)succinate. Reaction R01954 (130995424, 131000393), as in step 2 of module M00844.
5) N-(L-Arginino)succinate => L-Arginine. Reaction R01086 (131007055), as in step 3 of module M00844.
6) L-Arginine => CO2 + Ammonia. Reaction R13308. No gene is listed for this step.

Further reactions
  L-Arginine => L-Ornithine + Urea. L-Arginine + H2O <=> L-Ornithine + Urea (R00551, EC 3.5.3.1). Catalysed by arginase: 131022031.
  L-Glutamate <=> Ammonia. L-Glutamate + NAD+ + H2O <=> 2-Oxoglutarate + Ammonia + NADH + H+ (R00243, EC 1.4.1.3). Catalysed by glutamate dehydrogenase (NAD(P)+): 130995503, 130997261.
  L-Glutamate <=> Ammonia. L-Glutamate + NADP+ + H2O <=> 2-Oxoglutarate + Ammonia + NADPH + H+ (R00248, EC 1.4.1.3). Catalysed by glutamate dehydrogenase (NAD(P)+): 130995503, 130997261.
  L-Arginine <=> L-Citrulline. 2 L-Arginine + 4 Oxygen + 3 NADPH + 3 H+ <=> 2 Nitric oxide + 2 L-Citrulline + 3 NADP+ + 4 H2O (R00557, EC 1.14.13.39). Catalysed by nitric oxide-associated protein 1, plant: 130986559.
  L-Glutamine => Ammonia. L-Glutamine + H2O <=> L-Glutamate + Ammonia (R00256, EC 6.3.5.5). Catalysed by carbamoyl-phosphate synthase large subunit: 130992086; carbamoyl-phosphate synthase small subunit: 131019719, 131019728.
  Urea => Ammonia + HCO3-. Urea + 2 H2O <=> HCO3- + 2 Ammonia (R13420, EC 3.5.1.5). Catalysed by urease: 130995592.
  2-Oxoglutarate => L-Glutamate. L-Alanine + 2-Oxoglutarate <=> Pyruvate + L-Glutamate (R00258, EC 2.6.1.2). Catalysed by alanine transaminase: 130990331, 131013080; glutamate--glyoxylate aminotransferase: 131025328.
  2-Oxoglutarate => L-Glutamate. L-Aspartate + 2-Oxoglutarate <=> Oxaloacetate + L-Glutamate (R00355, EC 2.6.1.1). Catalysed by aspartate aminotransferase, chloroplastic: 131015595; aspartate aminotransferase, cytoplasmic: 130988336, 131003280, 131024931; aspartate aminotransferase, mitochondrial: 131012291.

Compounds on the reference map, across all species
CO2; Ammonia; L-Glutamate; 2-Oxoglutarate; L-Aspartate; L-Arginine; L-Glutamine; L-Ornithine; Urea; Fumarate; Carbamoyl phosphate; HCO3-; L-Citrulline; N-Acetylornithine; N-Acetyl-L-glutamate; Urea-1-carboxylate; N-Acetyl-L-glutamate 5-semialdehyde; N-(L-Arginino)succinate; N-Acetyl-L-glutamate 5-phosphate; N-Acetyl-L-citrulline; LysW-L-glutamate; LysW-L-glutamyl 5-phosphate; LysW-L-glutamate 5-semialdehyde; LysW-L-ornithine

Modules complete in this genome
  Ornithine biosynthesis, glutamate => ornithine (M00028)
  Arginine biosynthesis, ornithine => arginine (M00844)

Related pathways
  Citrate cycle (TCA cycle); Pyrimidine metabolism; Alanine, aspartate and glutamate metabolism; Arginine and proline metabolism; D-Amino acid metabolism; Nitrogen metabolism
